# Ribosome biogenesis in eukaryotes - Corynebacterium urogenitale
KEGG pathway cuo03008
Organism: Corynebacterium urogenitale (Prokaryotes > Bacteria > Actinomycetota > Corynebacterium)
Genes are placed on KEGG's reference pathway by orthology. The organism may not use every step.
Class: Genetic Information Processing > Translation

Ribosomes are the cellular factories responsible for making proteins. In eukaryotes, ribosome biogenesis involves the production and correct assembly of four rRNAs and about 80 ribosomal proteins. It requires hundreds of factors not present in the mature particle. In the absence of these proteins, ribosome biogenesis is stalled and cell growth is terminated even under optimal growth conditions. The primary pre-rRNA transcript is assembled into the 90S pre-ribosome, which contains both 40S and 60S assembly factors. Within this complex, the pre-rRNA is cleaved. pre-60S ribosomes are subjected to several sequential processing steps in the nucleoplasm involving numerous assembly intermediates before it is exported to the cytoplasm and matured into the 60S ribosomal subunit. The pre-40S ribosome is matured to the small ribosomal subunit in the cytoplasm by cleavage.

## Genes
- rnc (CUROG_06200): Ribonuclease 3 [K03685; EC 3.1.26.3]
- orn (CUROG_02865): Oligoribonuclease [K13288; EC 3.1.-.-]
